A KEGG organism pathway
Organism: Puma concolor (puma) (Eukaryotes > Animals > Mammals > Carnivora) (part 2 of 2)
Genes are placed on KEGG's reference pathway by orthology. The organism may not use every step.

Genes
ROCK1 (112868225): LOW QUALITY PROTEIN: rho-associated protein kinase 1 [K04514; EC 2.7.11.39]
CAMK2G (112854376): calcium/calmodulin-dependent protein kinase type II subunit gamma [K04515; EC 2.7.11.17]
CAMK2D (112858645): calcium/calmodulin-dependent protein kinase type II subunit delta isoform X1 [K04515; EC 2.7.11.17]
CAMK2B (112859917): calcium/calmodulin-dependent protein kinase type II subunit beta [K04515; EC 2.7.11.17]
CAMK2A (112860328): calcium/calmodulin-dependent protein kinase type II subunit alpha isoform X1 [K04515; EC 2.7.11.17]
GNB1 (112848368): guanine nucleotide-binding protein G(I)/G(S)/G(T) subunit beta-1 [K04536]
GNB2 (112859921): guanine nucleotide-binding protein G(I)/G(S)/G(T) subunit beta-2 [K04537]
GNB4 (112849315): guanine nucleotide-binding protein subunit beta-4 isoform X1 [K04538]
GNB5 (112854988): guanine nucleotide-binding protein subunit beta-5 [K04539]
GNG3 (112852144): guanine nucleotide-binding protein G(I)/G(S)/G(O) subunit gamma-3 [K04540]
GNG4 (112851564): guanine nucleotide-binding protein G(I)/G(S)/G(O) subunit gamma-4 [K04541]
GNG5 (112848743): guanine nucleotide-binding protein G(I)/G(S)/G(O) subunit gamma-5 [K04542]
GNG7 (112852664): guanine nucleotide-binding protein G(I)/G(S)/G(O) subunit gamma-7 [K04543]
GNG10 (112869453): LOW QUALITY PROTEIN: guanine nucleotide-binding protein G(I)/G(S)/G(O) subunit gamma-10 [K04545]
GNG11 (112866879): guanine nucleotide-binding protein G(I)/G(S)/G(O) subunit gamma-11 [K04546]
GNGT1 (112866333): guanine nucleotide-binding protein G(T) subunit gamma-T1-like [K04548]
GNGT2 (112854055): guanine nucleotide-binding protein G(I)/G(S)/G(O) subunit gamma-T2 [K04549]
BCL2L1 (112869207): bcl-2-like protein 1 isoform X1 [K04570]
GNAI2 (112852602): guanine nucleotide-binding protein G(i) subunit alpha-2 [K04630]
GNAI1 (112866857): guanine nucleotide-binding protein G(i) subunit alpha-1 [K04630]
GNAI3 (112872095): guanine nucleotide-binding protein G(k) subunit alpha [K04630]
GNAS (112869078): guanine nucleotide-binding protein G(s) subunit alpha-like [K04632]
112869430: neuroendocrine secretory protein 55 [K04632]
112868673: guanine nucleotide-binding protein G(q) subunit alpha isoform X1 [K04634]
GNA13 (112864473): LOW QUALITY PROTEIN: guanine nucleotide-binding protein subunit alpha-13 [K04639]
BMP4 (112855771): bone morphogenetic protein 4 [K04662]
TGFBR1 (112851426): TGF-beta receptor type-1 [K04674; EC 2.7.11.30]
SP1 (112867279): transcription factor Sp1 isoform X1 [K04684]
CDKN2B (112870656): cyclin-dependent kinase 4 inhibitor B [K04685]
IFNG (112863468): interferon gamma [K04687]
RPS6KB1 (112852203): ribosomal protein S6 kinase beta-1 isoform X1 [K04688; EC 2.7.11.1]
STAT3 (112853996): signal transducer and activator of transcription 3 [K04692]
XIAP (112870596): E3 ubiquitin-protein ligase XIAP [K04725; EC 2.3.2.27]
BID (112867264): BH3-interacting domain death agonist [K04726]
NFKBIA (112855073): NF-kappa-B inhibitor alpha [K04734]
RELA (112851941): transcription factor p65 [K04735]
IL3 (112860682): interleukin-3 [K04736]
IL3RA (112871662): interleukin-3 receptor subunit alpha [K04737]
CSF2RB (112863884): cytokine receptor common subunit beta [K04738]
IL6R (112851720): LOW QUALITY PROTEIN: interleukin-6 receptor subunit alpha [K05055]
IL6ST (112860883): interleukin-6 receptor subunit beta isoform X1 [K05060]
CSF3R (112863097): granulocyte colony-stimulating factor receptor [K05061]
IL12RB1 (112852391): interleukin-12 receptor subunit beta-1 [K05063]
IL12RB2 (112872003): interleukin-12 receptor subunit beta-2 isoform X1 [K05064]
IL23R (112872049): interleukin-23 receptor [K05065]
CSF2RA (112871663): granulocyte-macrophage colony-stimulating factor receptor subunit alpha [K05066]
112871705: granulocyte-macrophage colony-stimulating factor receptor subunit alpha-like [K05066]
IL5RA (112858319): interleukin-5 receptor subunit alpha [K05067]
IL2RA (112867999): interleukin-2 receptor subunit alpha [K05068]
IL2RB (112863752): LOW QUALITY PROTEIN: interleukin-2 receptor subunit beta [K05069]
IL2RG (112871236): cytokine receptor common subunit gamma [K05070]
IL4R (112856560): interleukin-4 receptor subunit alpha [K05071]
IL7R (112861072): interleukin-7 receptor subunit alpha isoform X1 [K05072]
IL15RA (112868000): interleukin-15 receptor subunit alpha [K05074]
IL13RA1 (112870604): interleukin-13 receptor subunit alpha-1 [K05076]
EPOR (112852281): erythropoietin receptor [K05079]
ERBB2 (112854095): receptor tyrosine-protein kinase erbB-2 [K05083; EC 2.7.10.1]
IGF1R (112855479): insulin-like growth factor 1 receptor [K05087; EC 2.7.10.1]
PDGFRB (112860921): platelet-derived growth factor receptor beta isoform X1 [K05089; EC 2.7.10.1]
CSF1R (112860488): macrophage colony-stimulating factor 1 receptor [K05090; EC 2.7.10.1]
KIT (112858022): mast/stem cell growth factor receptor Kit [K05091; EC 2.7.10.1]
FGFR2 (112854765): fibroblast growth factor receptor 2 [K05093; EC 2.7.10.1]
FGFR4 (112860952): fibroblast growth factor receptor 4 isoform X1 [K05095; EC 2.7.10.1]
FLT4 (112860716): vascular endothelial growth factor receptor 3 [K05097; EC 2.7.10.1]
MET (112866634): hepatocyte growth factor receptor [K05099; EC 2.7.10.1]
ALK (112864262): ALK tyrosine kinase receptor [K05119; EC 2.7.10.1]
RET (112854345): proto-oncogene tyrosine-protein kinase receptor Ret [K05126; EC 2.7.10.1]
IFNAR1 (112849641): interferon alpha/beta receptor 1 [K05130]
IFNAR2 (112849290): interferon alpha/beta receptor 2 [K05131]
IFNGR1 (112861963): interferon gamma receptor 1 [K05132]
IFNGR2 (112849760): interferon gamma receptor 2 [K05133]
IL6 (112866659): interleukin-6 [K05405]
IL12A (112849717): interleukin-12 subunit alpha [K05406]
112849322: interferon alpha-2-like [K05414]
112857196: interferon beta-like [K05414]
IL12B (112861083): interleukin-12 subunit beta [K05425]
IL23A (112863908): interleukin-23 subunit alpha [K05426]
IL5 (112861258): interleukin-5 [K05428]
IL2 (112858002): interleukin-2 [K05429]
IL4 (112861021): interleukin-4 [K05430]
IL7 (112859431): interleukin-7 isoform X1 [K05431]
IL15 (112858476): interleukin-15 [K05433]
IL13 (112860679): interleukin-13 [K05435]
VEGFA (112862794): vascular endothelial growth factor A [K05448]
VEGFC (112869936): vascular endothelial growth factor C [K05449]
VEGFD (112871693): vascular endothelial growth factor D [K05449]
FLT3LG (112850804): LOW QUALITY PROTEIN: fms-related tyrosine kinase 3 ligand [K05454]
IGF1 (112863499): insulin-like growth factor I isoform X1 [K05459]
HGF (112866583): hepatocyte growth factor isoform X1 [K05460]
KITLG (112863299): kit ligand [K05461]
LAMC1 (112857632): laminin, gamma 1 [K05635]
LAMB1 (112866835): laminin, beta 1 [K05636]
LAMA2 (112862642): laminin, alpha 1/2 [K05637]
LAMA1 (112868237): laminin, alpha 1/2 [K05637]
NFE2L2 (112868459): nuclear factor erythroid 2-related factor 2 isoform X1 [K05638]
CDH1 (112857227): cadherin-1 isoform X1 [K05689]
CTNNA3 (112854453): catenin alpha-3 [K05691]
CTNNA1 (112861294): catenin alpha-1 isoform X1 [K05691]
CTNNA2 (112869024): catenin alpha-2 isoform X1 [K05691]
FN1 (112866897): fibronectin [K05717]
ITGB1 (112867303): integrin beta-1 [K05719]
PTK2 (112859711): focal adhesion kinase 1-like [K05725; EC 2.7.10.2]
PLCB3 (112851908): LOW QUALITY PROTEIN: 1-phosphatidylinositol 4,5-bisphosphate phosphodiesterase beta-3 [K05858; EC 3.1.4.11]
PLCB2 (112855622): 1-phosphatidylinositol 4,5-bisphosphate phosphodiesterase beta-2 [K05858; EC 3.1.4.11]
PLCB4 (112869362): 1-phosphatidylinositol 4,5-bisphosphate phosphodiesterase beta-4 [K05858; EC 3.1.4.11]
PLCB1 (112869587): 1-phosphatidylinositol 4,5-bisphosphate phosphodiesterase beta-1 [K05858; EC 3.1.4.11]
PLCG2 (112857487): 1-phosphatidylinositol 4,5-bisphosphate phosphodiesterase gamma-2 [K05859; EC 3.1.4.11]
DLL1 (112849267): delta [K06051]
DLL3 (112851303): delta [K06051]
DLL4 (112855618): delta [K06051]
JAG1 (112869589): protein jagged-1 [K06052]
HDAC2 (112862527): histone deacetylase 2 [K06067; EC 3.5.1.98]
HDAC1 (112868534): histone deacetylase 1 isoform X1 [K06067; EC 3.5.1.98]
PTCH1 (112868509): patched 1 [K06225]
SMO (112866889): smoothened homolog [K06226]
SUFU (112854305): suppressor of fused homolog [K06229]
GLI3 (112866680): transcriptional activator GLI3 [K06230]
HHIP (112858373): hedgehog interacting protein [K06231]
COL4A2 (112860738): collagen alpha-2(IV) chain [K06237]
COL4A1 (112860739): collagen alpha-1(IV) chain [K06237]
COL4A4 (112867287): collagen alpha-4(IV) chain [K06237]
COL4A3 (112867295): collagen alpha-3(IV) chain-like [K06237]
112870677: collagen alpha-6(IV) chain-like [K06237]
COL4A5 (112870827): collagen alpha-5(IV) chain isoform X1 [K06237]
LAMA3 (112868216): laminin, alpha 3/5 [K06240]
LAMA4 (112862340): laminin, alpha 4 [K06241]
LAMB2 (112853025): laminin, beta 2 [K06243]
LAMB3 (112857683): laminin, beta 3 [K06244]
LAMB4 (112866834): laminin, beta 4 [K06245]
LAMC2 (112857665): laminin, gamma 2 [K06246]
LAMC3 (112849833): laminin, gamma 3 [K06247]
ITGA2B (112853975): LOW QUALITY PROTEIN: integrin alpha-IIb [K06476]
ITGA2 (112860252): integrin alpha-2 [K06481]
ITGA3 (112852652): integrin alpha-3 [K06482]
ITGA6 (112871999): integrin alpha-6 isoform X1 [K06485]
ITGAV (112848575): integrin alpha-V [K06487]
RB1 (112860822): retinoblastoma-associated protein [K06618]
ABL1 (112871107): tyrosine-protein kinase ABL1 [K06619; EC 2.7.10.2]
E2F3 (112853567): LOW QUALITY PROTEIN: transcription factor E2F3 [K06620]
112871737: cyclin-dependent kinase inhibitor 2A-like [K06621]
CDKN1B (112867392): cyclin-dependent kinase inhibitor 1B [K06624]
CDKN1A (112862831): cyclin-dependent kinase inhibitor 1 [K06625]
CCNE1 (112851063): G1/S-specific cyclin-E1 isoform X1 [K06626]
CCNE2 (112859481): G1/S-specific cyclin-E2 [K06626]
CCNA2 (112858444): cyclin-A2 [K06627]
CCNA1 (112861034): cyclin-A1 [K06627]
MDM2 (112863934): E3 ubiquitin-protein ligase Mdm2 isoform X1 [K06643; EC 2.3.2.27]
DCC (112868165): deleted in colorectal carcinoma [K06765]
FOXO1 (112860838): forkhead box protein O1 [K07201]
MTOR (112848905): serine/threonine-protein kinase mTOR [K07203; EC 2.7.11.1]
IKBKB (112858003): inhibitor of nuclear factor kappa-B kinase subunit beta [K07209; EC 2.7.11.10]
IKBKG (112871176): NF-kappa-B essential modulator isoform X1 [K07210]
SLC2A1 (112863407): solute carrier family 2, facilitated glucose transporter member 1 [K07299]
ARHGEF12 (112865830): rho guanine nucleotide exchange factor 12 [K07532]
GNB3 (112867306): guanine nucleotide-binding protein G(I)/G(S)/G(T) subunit beta-3 [K07825]
GNG2 (112856354): guanine nucleotide-binding protein G(I)/G(S)/G(O) subunit gamma-2 [K07826]
KRAS (112868012): GTPase KRas isoform X1 [K07827]
NRAS (112848478): GTPase NRas [K07828]
RALA (112866929): Ras-related protein Ral-A [K07834]
RALB (112848778): Ras-related protein Ral-B [K07835]
RAC2 (112863355): ras-related C3 botulinum toxin substrate 2 [K07860]
RASSF5 (112857930): Ras association domain-containing protein 5 [K08015]
ADCY1 (112859788): adenylate cyclase type 1 [K08041; EC 4.6.1.1]
ADCY2 (112860207): adenylate cyclase type 2 [K08042; EC 4.6.1.1]
ADCY3 (112864041): adenylate cyclase type 3 isoform X1 [K08043; EC 4.6.1.1]
ADCY4 (112855238): adenylate cyclase type 4 [K08044; EC 4.6.1.1]
ADCY5 (112849881): adenylate cyclase type 5 [K08045; EC 4.6.1.1]
ADCY6 (112867731): adenylate cyclase type 6 [K08046; EC 4.6.1.1]
ADCY7 (112857348): adenylate cyclase type 7 [K08047; EC 4.6.1.1]
ADCY8 (112859389): adenylate cyclase type 8 [K08048; EC 4.6.1.1]
ADCY9 (112853291): adenylate cyclase type 9 [K08049; EC 4.6.1.1]
HIF1A (112855387): hypoxia-inducible factor 1-alpha [K08268]
RUNX1 (112849752): runt-related transcription factor 1 [K08367]
LPAR5 (112867719): lysophosphatidic acid receptor 5 [K08390]
RXRA (112860381): retinoic acid receptor RXR-alpha [K08524]
RXRB (112862195): retinoic acid receptor RXR-beta isoform X1 [K08525]
RXRG (112864769): retinoic acid receptor RXR-gamma [K08526]
RARA (112854085): retinoic acid receptor alpha [K08527]
RARB (112849324): retinoic acid receptor beta isoform X1 [K08528]
PPARG (112859366): peroxisome proliferator-activated receptor gamma [K08530]
ESR1 (112862113): estrogen receptor isoform X1 [K08550]
ESR2 (112855128): estrogen receptor beta [K08551]
BIRC5 (112864535): baculoviral IAP repeat-containing protein 5 [K08731]
APPL1 (112852486): DCC-interacting protein 13-alpha [K08733]
MLH1 (112849340): DNA mismatch repair protein Mlh1 isoform X1 [K08734]
MSH2 (112868983): DNA mismatch repair protein Msh2 [K08735]
MSH3 (112861135): DNA mismatch repair protein Msh3 [K08736]
MSH6 (112869179): DNA mismatch repair protein Msh6 isoform X1 [K08737]
112866368: cytochrome c [K08738]
CYCS (112866541): cytochrome c [K08738]
112870556: cytochrome c [K08738]
RALBP1 (112868254): RalA-binding protein 1 [K08773]
TGFA (112869672): protransforming growth factor alpha [K08774]
BRCA2 (112860373): breast cancer type 2 susceptibility protein [K08775]
DAPK2 (112855923): death-associated protein kinase 2 isoform X1 [K08803; EC 2.7.11.1]
DAPK1 (112868643): death-associated protein kinase 1 [K08803; EC 2.7.11.1]
PIM2 (112870906): serine/threonine-protein kinase pim-2 [K08806; EC 2.7.11.1]
ARAF (112870575): serine/threonine-protein kinase A-Raf [K08845; EC 2.7.11.1]
BCR (112870438): breakpoint cluster region protein [K08878; EC 2.7.11.1]
CEBPA (112851250): LOW QUALITY PROTEIN: CCAAT/enhancer-binding protein alpha [K09055]
HEYL (112848814): hairy/enhancer-of-split related with YRPW motif-like protein [K09091]
HEY1 (112859609): LOW QUALITY PROTEIN: hairy/enhancer-of-split related with YRPW motif protein 1 [K09091]
HEY2 (112862650): hairy/enhancer-of-split related with YRPW motif protein 2 [K09091]
EPAS1 (112869635): endothelial PAS domain-containing protein 1 [K09095]
ARNT (112872033): aryl hydrocarbon receptor nuclear translocator isoform X1 [K09097]
NCOA1 (112864088): nuclear receptor coactivator 1 [K09101; EC 2.3.1.48]
CCDC6 (112854412): coiled-coil domain-containing protein 6 [K09288]
NCOA4 (112854356): nuclear receptor coactivator 4 [K09289]
TPM3 (112851757): tropomyosin 3 [K09290]
TPR (112857817): nucleoprotein TPR [K09291]
TFG (112849612): protein TFG [K09292]
PAX8 (112864163): paired box protein Pax-8 [K09293]
NKX3-1 (112869841): homeobox protein Nkx-3.1 [K09348]
E2F2 (112862285): transcription factor E2F2 [K09389]
SPI1 (112866166): transcription factor PU.1 isoform X1 [K09438]
MITF (112859046): microphthalmia-associated transcription factor isoform X1 [K09455]
HSP90B1 (112863931): endoplasmin [K09487]
EGLN2 (112851320): LOW QUALITY PROTEIN: egl nine homolog 2 [K09592; EC 1.14.11.29]
EGLN1 (112851497): LOW QUALITY PROTEIN: egl nine homolog 1 [K09592; EC 1.14.11.29]
EGLN3 (112856377): egl nine homolog 3 isoform X1 [K09592; EC 1.14.11.29]
AGT (112851576): LOW QUALITY PROTEIN: angiotensinogen [K09821]
TRAF4 (112855155): TNF receptor-associated factor 4 [K09848]
TRAF5 (112857763): TNF receptor-associated factor 5 isoform X1 [K09849]
RASSF1 (112852552): ras association domain-containing protein 1 isoform X1 [K09850]
CXCL8 (112858506): interleukin-8 [K10030]
CXCL12 (112854348): stromal cell-derived factor 1 [K10031]
RUNX1T1 (112859308): CBFA2/RNUX1 translocation partner 1 [K10053]
PML (112855523): protein PML [K10054; EC 2.3.2.-]
JUP (112854007): junction plakoglobin [K10056]
DDB2 (112866046): DNA damage-binding protein 2 isoform X1 [K10140]
CCND2 (112867915): G1/S-specific cyclin-D2 [K10151]
CCND3 (112862913): G1/S-specific cyclin-D3 isoform X1 [K10152]
KEAP1 (112852265): kelch-like protein 19 [K10456]
PTCH2 (112869290): patched 2 [K11101]
TERT (112861718): telomerase reverse transcriptase [K11126; EC 2.7.7.49]
JAK1 (112871857): tyrosine-protein kinase JAK1 [K11217; EC 2.7.10.2]
JAK3 (112852387): LOW QUALITY PROTEIN: tyrosine-protein kinase JAK3 [K11218; EC 2.7.10.2]
STAT1 (112869860): signal transducer and activator of transcription 1-alpha/beta isoform X1 [K11220]
STAT2 (112863559): signal transducer and activator of transcription 2 isoform X1 [K11221]
STAT4 (112868399): signal transducer and activator of transcription 4 [K11222]
112853998: signal transducer and activator of transcription 5A [K11223]
STAT6 (112863244): signal transducer and activator of transcription 6 isoform X1 [K11225]
NCOA3 (112869122): nuclear receptor coactivator 3 [K11256; EC 2.3.1.48]
PTGS2 (112857635): prostaglandin-endoperoxide synthase 2 [K11987; EC 1.14.99.1]
ARHGEF1 (112851398): rho guanine nucleotide exchange factor 1 [K12330]
ARHGEF11 (112851677): Rho guanine nucleotide exchange factor 11 [K12331]
RASGRP3 (112864119): ras guanyl-releasing protein 3 [K12362]
NOS2 (112855216): nitric oxide synthase, inducible [K13241; EC 1.14.13.39]
TGFB1 (112850697): transforming growth factor beta-1 [K13375]
TGFB2 (112864785): transforming growth factor beta-2 [K13376]
TGFB3 (112855350): transforming growth factor beta-3 [K13377]
BAK1 (112861960): bcl-2 homologous antagonist/killer [K14021]
EML4 (112864324): echinoderm microtubule-associated protein-like 4 [K15420]
112865900: baculoviral IAP repeat-containing protein 3-like [K16060]
BIRC2 (112865907): baculoviral IAP repeat-containing protein 2 [K16060]
BIRC7 (112869041): baculoviral IAP repeat-containing protein 7 [K16061]
BCL2L11 (112864201): bcl-2-like protein 11 [K16341]
EDN1 (112853681): endothelin-1 [K16366]
GLI1 (112863594): zinc finger protein GLI1 isoform X1 [K16797]
GLI2 (112865618): LOW QUALITY PROTEIN: zinc finger protein GLI2 [K16798]
VEGFB (112851906): vascular endothelial growth factor B [K16858]
PGF (112856270): placenta growth factor isoform X1 [K16859]
PDGFB (112863445): platelet-derived growth factor subunit B [K17386]
ROCK2 (112864195): rho-associated protein kinase 2 [K17388; EC 2.7.11.39]
E2F1 (112869529): transcription factor E2F1 [K17454]
FGF1 (112861306): fibroblast growth factor 1 isoform X1 [K18496]
KIF7 (112855457): kinesin family member 7 [K18806]
PLEKHG5 (112869071): pleckstrin homology domain-containing family G member 5 [K19464]
PRKCB (112853117): protein kinase C beta type [K19662; EC 2.7.11.13]
PRKCG (112850908): protein kinase C gamma type [K19663; EC 2.7.11.13]
NOTCH2 (112865106): Notch 2 [K20994]
NOTCH3 (112852347): Notch 3 [K20995]
BMP2 (112869247): bone morphogenetic protein 2 [K21283]
TXNRD3 (112857470): thioredoxin reductase (NADPH) [K22182; EC 1.8.1.9]
TXNRD1 (112863524): thioredoxin reductase (NADPH) [K22182; EC 1.8.1.9]
TXNRD2 (112870390): thioredoxin reductase (NADPH) [K22182; EC 1.8.1.9]
FGF23 (112867914): fibroblast growth factor 23 [K22428]
FGF21 (112851220): fibroblast growth factor 21 [K22429]
SMAD3 (112855310): mothers against decapentaplegic homolog 3 isoform X1 [K23605]
GSTP1 (112860551): LOW QUALITY PROTEIN: glutathione S-transferase P [K23790; EC 2.5.1.18]

Name of this pathway: Pathways in cancer - Puma concolor (puma)
KEGG pathway pcoo05200
